Lipid A biosynthesis in Thermospira aquatica F1F22

Genome GCF_023525255.1 (Spirochaetota); 5 of 9 orthologous groups present.

- LpxA, Acyl-[acyl carrier protein]--UDP-N-acetylglucosamine O-acyltransferase (COG1043; EC 2.3.1.129): KDW03_RS05255 (WP_271436338.1, 260 aa)
  a (3R)-hydroxyacyl-[ACP] + UDP-N-acetyl-alpha-D-glucosamine = a UDP-3-O-[(3R)-3-hydroxyacyl]-N-acetyl-alpha-D-glucosamine + holo-[ACP]
- LpxC, UDP-3-O-acyl-N-acetylglucosamine deacetylase (COG0774; EC 3.5.1.108): KDW03_RS00045 (WP_271435368.1, 310 aa)
  a UDP-3-O-[(3R)-3-hydroxyacyl]-N-acetyl-alpha-D-glucosamine + H2O = a UDP-3-O-[(3R)-3-hydroxyacyl]-alpha-D-glucosamine + acetate
- LpxD, UDP-3-O-[3-hydroxymyristoyl] glucosamine N-acyltransferase (COG1044; EC 2.3.1.191): KDW03_RS07040 (WP_271434385.1, 336 aa)
  a UDP-3-O-[(3R)-3-hydroxyacyl]-alpha-D-glucosamine + a (3R)-hydroxyacyl-[ACP] = a UDP-2-N,3-O-bis[(3R)-3-hydroxyacyl]-alpha-D-glucosamine + holo-[ACP] + H(+)
- LpxB, Lipid A disaccharide synthetase (COG0763; EC 2.4.1.182): KDW03_RS05260 (WP_271436339.1, 382 aa)
  a lipid X + a UDP-2-N,3-O-bis[(3R)-3-hydroxyacyl]-alpha-D-glucosamine = a lipid A disaccharide + UDP + H(+)
- LpxP, Palmitoleoyl-ACP: Kdo2-lipid-IV acyltransferase (COG1560; EC 2.3.1.242): KDW03_RS07795 (WP_271434520.1, 318 aa)
  (9Z)-hexadecenoyl-[ACP] + alpha-Kdo-(2->4)-alpha-Kdo-(2->6)-lipid IVA (E. coli) = (9Z)-hexadecenoyl-(Kdo)2-lipid IVA (E. coli) + holo-[ACP]
Not found in this genome: LpxK (COG1663), KdsA (COG2877), KdsB (COG1212), KdtA (COG1519)
